# Carbon fixation pathways in prokaryotes - Pandoraea pulmonicola
KEGG pathway ppul00720
Organism: Pandoraea pulmonicola (Prokaryotes > Bacteria > Betaproteobacteria > Pandoraea)
Genes are placed on KEGG's reference pathway by orthology. The organism may not use every step.
Class: Metabolism > Energy metabolism

Reductive citrate cycle (Arnon-Buchanan cycle) (module M00173, partly present)
(1) Acetyl-CoA => Pyruvate. Reaction R01196 or R10866. No gene is listed for this step.
(2) Pyruvate => Phosphoenolpyruvate. ATP + Pyruvate + H2O <=> AMP + Phosphoenolpyruvate + Orthophosphate (R00199, EC 2.7.9.2). Catalysed by pyruvate, water dikinase: RO07_19895.
(3) Phosphoenolpyruvate => Oxaloacetate. Orthophosphate + Oxaloacetate <=> H2O + Phosphoenolpyruvate + CO2 (R00345, EC 4.1.1.31). Catalysed by phosphoenolpyruvate carboxylase: RO07_15370.
(4) Oxaloacetate => (S)-Malate. (S)-Malate + NAD+ <=> Oxaloacetate + NADH + H+ (R00342, EC 1.1.1.37). Catalysed by malate dehydrogenase: RO07_18175.
(5) (S)-Malate <=> Fumarate. (S)-Malate <=> Fumarate + H2O (R01082, EC 4.2.1.2). Catalysed by fumarate hydratase, class I: RO07_13130; fumarate hydratase, class II: RO07_08320.
(6) Fumarate <=> Succinate. Quinone + Succinate <=> Hydroquinone + Fumarate (R02164, EC 1.3.5.1). Catalysed by succinate dehydrogenase flavoprotein subunit: RO07_01460, RO07_18195; succinate dehydrogenase iron-sulfur subunit: RO07_18200; succinate dehydrogenase cytochrome b subunit: RO07_01470, RO07_18185; succinate dehydrogenase membrane anchor subunit: RO07_18190.
(7) Succinate => Succinyl-CoA. ATP + Succinate + CoA <=> ADP + Orthophosphate + Succinyl-CoA (R00405, EC 6.2.1.5). Catalysed by succinyl-CoA synthetase alpha subunit: RO07_04880; succinyl-CoA synthetase beta subunit: RO07_04885.
(8) Succinyl-CoA => 2-Oxoglutarate. Reaction R01197. No gene is listed for this step.
(9) 2-Oxoglutarate => Isocitrate. Isocitrate + NADP+ <=> 2-Oxoglutarate + CO2 + NADPH + H+ (R00267, EC 1.1.1.42). Catalysed by isocitrate dehydrogenase: RO07_03220, RO07_00330.
(10) Isocitrate => cis-Aconitate. Isocitrate <=> cis-Aconitate + H2O (R01900, EC 4.2.1.3). Catalysed by aconitate hydratase: RO07_18160; aconitate hydratase 2 / 2-methylisocitrate dehydratase: RO07_23945.
(11) cis-Aconitate => Citrate. Citrate <=> cis-Aconitate + H2O (R01325, EC 4.2.1.3). Catalysed by aconitate hydratase: RO07_18160; aconitate hydratase 2 / 2-methylisocitrate dehydratase: RO07_23945.
(12) Citrate => (3S)-Citryl-CoA. Reaction R01322. No gene is listed for this step.
(13) (3S)-Citryl-CoA => Oxaloacetate + Acetyl-CoA. Reaction R00354. No gene is listed for this step.

Further reactions
Acetyl-CoA => Malonyl-CoA. ATP + Acetyl-CoA + HCO3- <=> ADP + Orthophosphate + Malonyl-CoA (R00742, EC 6.4.1.2). Catalysed by acetyl-CoA carboxylase, biotin carboxylase subunit: RO07_05385; acetyl-CoA carboxylase carboxyl transferase subunit alpha: RO07_18425; acetyl-CoA carboxylase carboxyl transferase subunit beta: RO07_18270; acetyl-CoA carboxylase biotin carboxyl carrier protein: RO07_05380.
Acetoacetyl-CoA => Acetyl-CoA. 2 Acetyl-CoA <=> CoA + Acetoacetyl-CoA (R00238, EC 2.3.1.9). Catalysed by acetyl-CoA C-acetyltransferase: RO07_10510, RO07_02520, RO07_22425, RO07_22905, RO07_22930.
10-Formyltetrahydrofolate => 5,10-Methenyltetrahydrofolate. 5,10-Methenyltetrahydrofolate + H2O <=> 10-Formyltetrahydrofolate + H+ (R01655, EC 3.5.4.9). Catalysed by methylenetetrahydrofolate dehydrogenase (NADP+) / methenyltetrahydrofolate cyclohydrolase: RO07_18730.
5,10-Methenyltetrahydrofolate => 5,10-Methylenetetrahydrofolate. 5,10-Methylenetetrahydrofolate + NADP+ <=> 5,10-Methenyltetrahydrofolate + NADPH (R01220, EC 1.5.1.5). Catalysed by methylenetetrahydrofolate dehydrogenase (NADP+) / methenyltetrahydrofolate cyclohydrolase: RO07_18730.
5,10-Methylenetetrahydrofolate => 5-Methyltetrahydrofolate. 5-Methyltetrahydrofolate + NAD+ <=> 5,10-Methylenetetrahydrofolate + NADH + H+ (R07168, EC 1.5.1.54). Catalysed by methylenetetrahydrofolate reductase (NADH): RO07_09720.
Fumarate <=> Succinate. Fumarate + Coenzyme M + Coenzyme B <=> Succinate + Coenzyme M 7-mercaptoheptanoylthreonine-phosphate heterodisulfide (R10660, EC 1.3.4.1). Catalysed by fumarate reductase (CoM/CoB) subunit B: RO07_01465.
Acetyl-CoA <=> Acetyl phosphate. Acetyl-CoA + Orthophosphate <=> CoA + Acetyl phosphate (R00230, EC 2.3.1.8). Catalysed by phosphate acetyltransferase: RO07_12130.
Acetate => Acetyl-CoA. ATP + Acetate + CoA <=> AMP + Diphosphate + Acetyl-CoA (R00235, EC 6.2.1.1). Catalysed by acetyl-CoA synthetase: RO07_13145, RO07_23865, RO07_16390, RO07_23175.
